Trehalose biosynthesis in Komagataeibacter melaceti

Class: Glycan biosynthesis. Proteins placed by automatic annotation (unreviewed entries).

Member: trehalose-phosphatase (EC 3.1.3.12). Genes: otsB (DY926_08995, A0A371Z067)
  alpha,alpha-trehalose 6-phosphate + H2O = alpha,alpha-trehalose + phosphate [RHEA:23420]
Other members. Genes: treZ (DY926_11220, A0A371YYZ7)
